A KEGG organism pathway
Organism: Thermochaetoides thermophila (Eukaryotes > Fungi > Ascomycetes > Sordariomycetes)
Projected from a reference pathway through KEGG orthologs, so not all of it need apply to this organism.

Reactions:
(6Z,9Z,12Z,15Z,18Z,21Z)-3-Oxotetracosahexaenoyl-CoA => (4Z,7Z,10Z,13Z,16Z,19Z)-Docosahexaenoyl-CoA. (4Z,7Z,10Z,13Z,16Z,19Z)-Docosahexaenoyl-CoA + Acetyl-CoA <=> CoA + (6Z,9Z,12Z,15Z,18Z,21Z)-3-Oxotetracosahexaenoyl-CoA (R07937, EC 2.3.1.16, 2.3.1.176). Catalysed by acetyl-CoA acyltransferase 1: CTHT_0045020, CTHT_0064710, CTHT_0042470; sterol carrier protein 2: CTHT_0001440.
(6Z,9Z,12Z,15Z,18Z)-3-Oxotetracosapentaenoyl-CoA => (4Z,7Z,10Z,13Z,16Z)-Docosapentaenoyl-CoA. (4Z,7Z,10Z,13Z,16Z)-Docosapentaenoyl-CoA + Acetyl-CoA <=> CoA + (6Z,9Z,12Z,15Z,18Z)-3-Oxotetracosapentaenoyl-CoA (R07953, EC 2.3.1.16, 2.3.1.176). Catalysed by acetyl-CoA acyltransferase 1: CTHT_0045020, CTHT_0064710, CTHT_0042470; sterol carrier protein 2: CTHT_0001440.
Palmitoyl-CoA => 3-Oxostearoyl-CoA + CO2 + CoA. Malonyl-CoA + Palmitoyl-CoA <=> 3-Oxostearoyl-CoA + CoA + CO2 (R07758, EC 2.3.1.199). Catalysed by fatty acid elongase 3: CTHT_0028400.
3-Oxostearoyl-CoA + NADPH + H+ => NADP+ + 3-Hydroxyoctadecanoyl-CoA. 3-Oxostearoyl-CoA + NADPH + H+ <=> 3-Hydroxyoctadecanoyl-CoA + NADP+ (R07759, EC 1.1.1.330). Catalysed by 17beta-estradiol 17-dehydrogenase / very-long-chain 3-oxoacyl-CoA reductase: CTHT_0036260.
3-Hydroxyoctadecanoyl-CoA => (2E)-Octadecenoyl-CoA. 3-Hydroxyoctadecanoyl-CoA <=> (2E)-Octadecenoyl-CoA + H2O (R07760, EC 4.2.1.134). Catalysed by very-long-chain (3R)-3-hydroxyacyl-CoA dehydratase: CTHT_0027140.
NADPH + H+ + (2E)-Octadecenoyl-CoA => Stearoyl-CoA. (2E)-Octadecenoyl-CoA + NADPH + H+ <=> Stearoyl-CoA + NADP+ (R07761, EC 1.3.1.93). Catalysed by very-long-chain enoyl-CoA reductase: CTHT_0001860.
Stearoyl-CoA => Oleoyl-CoA. Stearoyl-CoA + 2 Ferrocytochrome b5 + Oxygen + 2 H+ <=> Oleoyl-CoA + 2 Ferricytochrome b5 + 2 H2O (R02222, EC 1.14.19.1). Catalysed by stearoyl-CoA desaturase (Delta-9 desaturase): CTHT_0029500.
Links Oleoyl-CoA and Linoleoyl-CoA. Oleoyl-CoA + 2 Ferrocytochrome b5 + Oxygen + 2 H+ <=> Linoleoyl-CoA + 2 Ferricytochrome b5 + 2 H2O (R11043, EC 1.14.19.6). Catalysed by omega-6 fatty acid desaturase / acyl-lipid omega-6 desaturase (Delta-12 desaturase): CTHT_0000240.
Links Linoleoyl-CoA and (9Z,12Z,15Z)-Octadecatrienoyl-CoA. Linoleoyl-CoA + 2 Ferrocytochrome b5 + Oxygen + 2 H+ <=> (9Z,12Z,15Z)-Octadecatrienoyl-CoA + 2 Ferricytochrome b5 + 2 H2O (R12205, EC 1.14.19.-). Catalysed by bifunctional Delta-12/omega-3 fatty acid desaturase: CTHT_0071750.
Palmitoyl-CoA => Palmitoleoyl-CoA. Palmitoyl-CoA + 2 Ferrocytochrome b5 + Oxygen + 2 H+ <=> Palmitoleoyl-CoA + 2 Ferricytochrome b5 + 2 H2O (R12173, EC 1.14.19.1). Catalysed by stearoyl-CoA desaturase (Delta-9 desaturase): CTHT_0029500.

Name of this pathway: Biosynthesis of unsaturated fatty acids - Thermochaetoides thermophila
KEGG pathway cthr01040
Class: Metabolism > Lipid metabolism

Modules complete in this genome:
Fatty acid elongation in endoplasmic reticulum (M00415)
